A KEGG organism pathway
Organism: Equus asinus (ass) (Eukaryotes > Animals > Mammals > Perissodactyla)
Projected from a reference pathway through KEGG orthologs, so not all of it need apply to this organism.

Reaction sequence 1
1. [Protein]-L-serine + UDP-N-acetyl-D-galactosamine => Tn antigen. UDP-N-acetyl-D-galactosamine + [Protein]-L-serine <=> UDP + Tn antigen (R05907, EC 2.4.1.41). Catalysed by polypeptide N-acetylgalactosaminyltransferase: GALNT11 (106823360), GALNTL5 (106823382), GALNT1 (106823548), GALNT13 (106824779), GALNT8 (106831493), GALNT7 (106831726), GALNTL6 (106831741), GALNT15 (106831767), GALNT17 (106831843), GALNT18 (106833093), GALNT10 (106834924), GALNT6 (106835231), GALNT5 (106841968), GALNT12 (106842917), GALNT2 (106843065), GALNT3 (106843347), GALNT9 (106843871), GALNT4 (106845649), GALNT14 (106847247), GALNT16 (106847740).
2. Tn antigen => Thomsen-Friedenreich antigen. UDP-D-galactose + Tn antigen <=> UDP + Thomsen-Friedenreich antigen (R05908, EC 2.4.1.122). Catalysed by glycoprotein-N-acetylgalactosamine 3-beta-galactosyltransferase: C1GALT1 (106839569); C1GALT1-specific chaperone 1: C1GALT1C1 (106824852), 106848097, C1GALT1C1L (123286405).
3. Thomsen-Friedenreich antigen => (Gal)1 (GalNAc)1 (GlcNAc)1 (Ser/Thr)1. UDP-N-acetyl-D-glucosamine + Thomsen-Friedenreich antigen <=> UDP + G00025 (R05912, EC 2.4.1.102). Catalysed by beta-1,3-galactosyl-O-glycosyl-glycoprotein beta-1,6-N-acetylglucosaminyltransferase: GCNT1 (106825720); N-acetylglucosaminyltransferase 3, mucin type: GCNT3 (106837518); beta-1,6-N-acetylglucosaminyltransferase 4: GCNT4 (106824049).
4. From the product of step 1: Tn antigen => (GalNAc)1 (GlcNAc)1 (Ser/Thr)1. UDP-N-acetyl-D-glucosamine + Tn antigen <=> UDP + G00028 (R05909, EC 2.4.1.147). Catalysed by acetylgalactosaminyl-O-glycosyl-glycoprotein beta-1,3-N-acetylglucosaminyltransferase: B3GNT6 (106840415).
5. (GalNAc)1 (GlcNAc)1 (Ser/Thr)1 => (GalNAc)1 (GlcNAc)2 (Ser/Thr)1. UDP-N-acetyl-D-glucosamine + G00028 <=> UDP + G00029 (R05915, EC 2.4.1.148). Catalysed by N-acetylglucosaminyltransferase 3, mucin type: GCNT3.
6. From the product of step 1: Tn antigen => (GalNAc)1 (GlcNAc)1 (Ser/Thr)1. UDP-N-acetyl-D-glucosamine + Tn antigen <=> UDP + G00031 (R05910, EC 2.4.1.102). Catalysed by beta-1,3-galactosyl-O-glycosyl-glycoprotein beta-1,6-N-acetylglucosaminyltransferase: GCNT1.

Further reactions
  Tn antigen => Sialyl-Tn antigen. CMP-N-acetylneuraminate + Tn antigen <=> CMP + Sialyl-Tn antigen (R05911, EC 2.4.3.3). Catalysed by alpha-N-acetylgalactosaminide alpha-2,6-sialyltransferase (sialyltransferase 7A): ST6GALNAC1 (106830340).
  Thomsen-Friedenreich antigen => Sialyl T antigen. CMP-N-acetylneuraminate + Thomsen-Friedenreich antigen <=> CMP + Sialyl T antigen (R05913, EC 2.4.3.4). Catalysed by beta-galactoside alpha-2,3-sialyltransferase (sialyltransferase 4A): ST3GAL1 (106824816); beta-galactoside alpha-2,3-sialyltransferase (sialyltransferase 4B): ST3GAL2 (106823448).
  Sialyl T antigen => (Gal)1 (GalNAc)1 (Neu5Ac)2 (Ser/Thr)1. CMP-N-acetylneuraminate + Sialyl T antigen <=> CMP + G00027 (R05914, EC 2.4.3.3, 2.4.3.7). Catalysed by N-acetylgalactosaminide alpha-2,6-sialyltransferase (sialyltransferase 7C): ST6GALNAC3 (106836550); N-acetylgalactosaminide alpha-2,6-sialyltransferase (sialyltransferase 7D): ST6GALNAC4 (106845456); alpha-N-acetylgalactosaminide alpha-2,6-sialyltransferase (sialyltransferase 7A): ST6GALNAC1; alpha-N-acetylgalactosaminide alpha-2,6-sialyltransferase (sialyltransferase 7B): ST6GALNAC2 (106830336).
  Thomsen-Friedenreich antigen => (Gal)1 (GalNAc)1 (Neu5Ac)1 (Ser/Thr)1. CMP-N-acetylneuraminate + Thomsen-Friedenreich antigen <=> CMP + G10794 (R12704, EC 2.4.3.3). Catalysed by alpha-N-acetylgalactosaminide alpha-2,6-sialyltransferase (sialyltransferase 7A): ST6GALNAC1; alpha-N-acetylgalactosaminide alpha-2,6-sialyltransferase (sialyltransferase 7B): ST6GALNAC2.
  Thomsen-Friedenreich antigen => (Gal)1 (GalNAc)1 (GlcNAc)1 (Ser/Thr)1. UDP-N-acetyl-D-glucosamine + Thomsen-Friedenreich antigen <=> UDP + G13153 (R12705). Catalysed by beta-1,3-N-acetylglucosaminyltransferase 3: B3GNT3 (106830835).
  (GalNAc)1 (GlcNAc)1 (Ser/Thr)1 => (Gal)1 (GalNAc)1 (GlcNAc)1 (Ser/Thr)1. UDP-D-galactose + G00031 <=> UDP + G00032 (R07628, EC 2.4.1.-). Catalysed by beta-1,4-galactosyltransferase 5: B4GALT5 (106825757).

This pathway is Mucin type O-glycan biosynthesis - Equus asinus (ass).
KEGG pathway eai00512
Class: Metabolism > Glycan biosynthesis and metabolism

Modules complete in this genome
  O-glycan biosynthesis, mucin type core (M00056)
